Organism: Beta vulgaris subsp. vulgaris
Source: MapMan bin assignment (MapMan store resource 534)

Genes assigned to this bin (1):
- bv5_126130_mayi

MapMan bin: Secondary metabolism > phenolics > flavonoid biosynthesis > anthocyanidins > leucoanthocyanidin reductase
Identifier: 9.2.2.10.4
Parent bin: Secondary metabolism > phenolics > flavonoid biosynthesis > anthocyanidins
